L-phenylalanine biosynthesis in Antarcticimicrobium sediminis

Class: Amino-acid biosynthesis. Proteins placed by automatic annotation (unreviewed entries).

Sub-pathway: phenylpyruvate from prephenate
Step 1 of 1: prephenate dehydratase (EC 4.2.1.51). Genes: E1B25_15190 (A0A4V2Z7E8)
  prephenate + H(+) = 3-phenylpyruvate + CO2 + H2O [RHEA:21648]
